DNA replication in Geobacter sulfurreducens PCA

Class: Genetic information processing. Proteins placed by automatic annotation (unreviewed entries).

Member: ribonucleoside-diphosphate reductase (EC 1.17.4.1). Genes: nrdJ (GSU1871, Q74C05)
  a 2'-deoxyribonucleoside 5'-diphosphate + [thioredoxin]-disulfide + H2O = a ribonucleoside 5'-diphosphate + [thioredoxin]-dithiol [RHEA:23252]
